Prephenate biosynthesis in Mangrovibacillus cuniculi

Class: Metabolic intermediate biosynthesis. Proteins placed by automatic annotation (unreviewed entries).

Sub-pathway: prephenate from chorismate
Step 1 of 1: chorismate mutase (EC 5.4.99.5). Genes: aroH (G8O30_06835, A0A7S8CB17)
  chorismate = prephenate [RHEA:13897]
